Organism: Pantoea wallisii. Proteins placed by automatic annotation (unreviewed entries).

Sub-pathway: D-glyceraldehyde 3-phosphate and pyruvate from 2-dehydro-3-deoxy-D-gluconate
Step 2 of 2: 2-dehydro-3-deoxy-phosphogluconate aldolase (EC 4.1.2.14); 2-dehydro-3-deoxy-phosphogluconate/2-dehydro-3-deoxy-6-phosphogalactonate aldolase (EC 4.1.2.55). Genes: HA48_00990 (A0A1X1DED7)
  2-dehydro-3-deoxy-6-phospho-D-gluconate = D-glyceraldehyde 3-phosphate + pyruvate [RHEA:17089]

Pathway: 2-dehydro-3-deoxy-D-gluconate degradation (carbohydrate acid metabolism) in Pantoea wallisii.
